A KEGG organism pathway
Organism: Paraburkholderia graminis (Prokaryotes > Bacteria > Betaproteobacteria > Paraburkholderia)
Genes are placed on KEGG's reference pathway by orthology. The organism may not use every step.

## Genes
* CUJ91_29145: hemolysin D [K11003]
* CUJ91_29135: peptidase C39 [K11004]
* CUJ91_23560: EscC/YscC/HrcC family type III secretion system outer membrane ring protein [K03219]
* CUJ91_23530: EscJ/YscJ/HrcJ family type III secretion inner membrane ring protein [K03222]
* CUJ91_23495: EscR/YscR/HrcR family type III secretion system export apparatus protein [K03226]
* CUJ91_23490: EscS/YscS/HrcS family type III secretion system export apparatus protein [K03227]
* CUJ91_23555: EscT/YscT/HrcT family type III secretion system export apparatus protein [K03228]
* CUJ91_23515: EscU/YscU/HrcU family type III secretion system export apparatus switch protein [K03229]
* CUJ91_23510: EscV/YscV/HrcV family type III secretion system export apparatus protein [K03230]
* CUJ91_23545: EscN/YscN/HrcN family type III secretion system ATPase [K03224; EC 7.4.2.8]
* CUJ91_23500: YscQ/HrcQ family type III secretion apparatus protein [K03225]
* gspD (CUJ91_17985): type II secretion system protein GspD [K02453]
* CUJ91_18000: general secretion pathway protein GspC [K02452]
* gspF (CUJ91_17995): type II secretion system protein GspF [K02455]
* gspG (CUJ91_18005): type II secretion system protein GspG [K02456]
* gspH (CUJ91_18010): type II secretion system protein GspH [K02457]
* gspI (CUJ91_18015): type II secretion system protein GspI [K02458]
* CUJ91_18020: general secretion pathway protein GspJ [K02459]
* CUJ91_18025: general secretion pathway protein GspK [K02460]
* gspL (CUJ91_18030): type II secretion system protein GspL [K02461]
* CUJ91_18035: type II secretion system protein M [K02462]
* gspE (CUJ91_17990): type II secretion system protein GspE [K02454; EC 7.4.2.8]
* secD (CUJ91_02490): protein translocase subunit SecD [K03072]
* secF (CUJ91_02485): protein translocase subunit SecF [K03074]
* CUJ91_16670: preprotein translocase subunit SecE [K03073]
* CUJ91_05865: preprotein translocase subunit SecG [K03075]
* CUJ91_16500: preprotein translocase subunit SecY [K03076]
* CUJ91_02495: preprotein translocase subunit YajC [K03210]
* CUJ91_18160: membrane protein insertase YidC [K03217]
* CUJ91_15665: preprotein translocase subunit SecA [K03070; EC 7.4.2.8]
* CUJ91_01835: signal recognition particle-docking protein FtsY [K03110]
* CUJ91_01670: protein-export chaperone SecB [K03071]
* CUJ91_15555: signal recognition particle protein [K03106; EC 3.6.5.4]
* CUJ91_16130: twin-arginine translocase subunit TatA [K03116]
* tatB (CUJ91_16125): twin-arginine translocase subunit TatB [K03117]
* tatC (CUJ91_16120): twin-arginine translocase subunit TatC [K03118]
* CUJ91_00035: type VI secretion system tip protein VgrG [K11904]
* CUJ91_00310: type VI secretion system tip protein VgrG [K11904]
* CUJ91_27385: type VI secretion system tip protein VgrG [K11904]
* CUJ91_27425: type VI secretion system tip protein VgrG [K11904]
* CUJ91_29575: type VI secretion system tip protein VgrG [K11904]
* CUJ91_25590: type VI secretion system tube protein Hcp [K11903]
* CUJ91_26475: hypothetical protein [K11903]
* CUJ91_25610: type VI secretion system lipoprotein TssJ [K11906]
* CUJ91_27390: type VI secretion system lipoprotein TssJ [K11906]
* icmF (CUJ91_25550): type VI secretion system membrane subunit TssM [K11891]
* icmF (CUJ91_26415): type VI secretion system membrane subunit TssM [K11891]
* CUJ91_27405: type VI secretion protein VasK [K11891]
* CUJ91_25620: DotU family type IV/VI secretion system protein [K11892]
* CUJ91_26420: type VI secretion system protein TssL [K11892]
* CUJ91_27435: DotU family type IV/VI secretion system protein [K11892]
* clpV (CUJ91_25570): type VI secretion system ATPase TssH [K11907]
* clpV (CUJ91_26455): type VI secretion system ATPase TssH [K11907]

The pathway described above: Bacterial secretion system - Paraburkholderia graminis
KEGG pathway pgp03070
Class: Environmental Information Processing > Membrane transport
